Pathway: Teichoic acid biosynthesis - Pseudomonas benzopyrenica
KEGG pathway pben00552
Organism: Pseudomonas benzopyrenica (Prokaryotes > Bacteria > other Gammaproteobacteria > Pseudomonas)
The steps and any description are KEGG's general ones. This genome's genes are matched to them by orthology.
Only part of this genome's gene assignments is listed here.
Class: Metabolism > Glycan biosynthesis and metabolism

## Reactions
- UDP-N-acetyl-alpha-D-glucosamine => UDP-2-acetamido-4-dehydro-2,6-dideoxyglucose. UDP-N-acetyl-alpha-D-glucosamine <=> UDP-2-acetamido-4-dehydro-2,6-dideoxyglucose + H2O (R10266, EC 4.2.1.135). Catalysed by UDP-N-acetylglucosamine 4,6-dehydratase: V6W80_15935.
